L-threonine biosynthesis in Brucella suis 1330

Class: Amino-acid biosynthesis. Proteins placed by automatic annotation (unreviewed entries).

Sub-pathway: L-threonine from L-aspartate
Step 1 of 5: aspartate kinase (EC 2.7.2.4). Genes: BS1330_I1865 (A0A0H3G8R4)
  L-aspartate + ATP = 4-phospho-L-aspartate + ADP [RHEA:23776]
Step 2 of 5: aspartate-semialdehyde dehydrogenase (EC 1.2.1.11). Genes: asd (BS1330_II0880, A0A0H3G7Z7)
  L-aspartate 4-semialdehyde + phosphate + NADP(+) = 4-phospho-L-aspartate + NADPH + H(+) [RHEA:24284]
Step 5 of 5: threonine synthase (EC 4.2.3.1). Genes: thrC (BS1330_I0485, A0A0H3G243)
  O-phospho-L-homoserine + H2O = L-threonine + phosphate [RHEA:10840]

Not placed at a step:
Other members. Genes: hom (BS1330_I1270, A0A0H3G7F0)
